Pathway: DNA replication - Nocardioides dokdonensis
KEGG pathway ndk03030
Organism: Nocardioides dokdonensis (Prokaryotes > Bacteria > Actinomycetota > Nocardioides)
Genes are placed on KEGG's reference pathway by orthology. The organism may not use every step.
Class: Genetic Information Processing > Replication and repair

[Genes]
  uvrC_1 (I601_2662): UvrABC system protein C [K02342; EC 2.7.7.7]
  dnaE (I601_2745): DNA polymerase III subunit alpha [K02337; EC 2.7.7.7]
  dnaX_1 (I601_1526): DNA polymerase III subunit tau [K02343; EC 2.7.7.7]
  dnaX_2 (I601_1585): DNA polymerase III subunit tau [K02341; EC 2.7.7.7]
  I601_3828: hypothetical protein [K02340; EC 2.7.7.7]
  dnaN (I601_1274): DNA polymerase III subunit beta [K02338; EC 2.7.7.7]
  dnaB (I601_1235): Replicative DNA helicase [K02314; EC 5.6.2.3]
  dnaG_1 (I601_3745): DNA primase [K02316; EC 2.7.7.101]
  ssb2 (I601_1241): Single-stranded DNA-binding protein 2 [K03111]
  I601_3070: Single-stranded DNA-binding protein [K03111]
  ssb1 (I601_2358): Single-stranded DNA-binding protein 1 [K03111]
  ssb (I601_4133): Single-stranded DNA-binding protein [K03111]
  rnhA (I601_0328): Ribonuclease HI [K03469; EC 3.1.26.4]
  pspA_3 (I601_3697): Phosphoserine phosphatase 1 [K22316; EC 3.1.26.4, 3.1.3.73]
  rnhB (I601_2534): Ribonuclease HII [K03470; EC 3.1.26.4]
  polA_2 (I601_3667): DNA polymerase I [K02335; EC 2.7.7.7]
  ligA (I601_2419): DNA ligase [K01972; EC 6.5.1.2]
